Peptidoglycan biosynthesis in Andreesenia angusta

Class: Cell wall biogenesis. Proteins placed by automatic annotation (unreviewed entries).

Member: D-alanine--D-alanine ligase (EC 6.3.2.4). Genes: ddl_1 (EUAN_12790, A0A1S1V8Z6)
  2 D-alanine + ATP = D-alanyl-D-alanine + ADP + phosphate + H(+) [RHEA:11224]
Member: UDP-N-acetylmuramate dehydrogenase (EC 1.3.1.98). Genes: murB (EUAN_15050, A0A1S1V7C1)
  UDP-N-acetyl-alpha-D-muramate + NADP(+) = UDP-N-acetyl-3-O-(1-carboxyvinyl)-alpha-D-glucosamine + NADPH + H(+) [RHEA:12248]
Member: glutamate racemase (EC 5.1.1.3). Genes: murI (EUAN_21690, A0A1S1V3Z4)
  L-glutamate = D-glutamate [RHEA:12813]
Member: UDP-N-acetylmuramoyl-L-alanine--D-glutamate ligase (EC 6.3.2.9). Genes: murD (EUAN_08160, A0A1S1V8W0)
  UDP-N-acetyl-alpha-D-muramoyl-L-alanine + D-glutamate + ATP = UDP-N-acetyl-alpha-D-muramoyl-L-alanyl-D-glutamate + ADP + phosphate + H(+) [RHEA:16429]
Member: UDP-N-acetylglucosamine 1-carboxyvinyltransferase (EC 2.5.1.7). Genes: murAB (EUAN_19580, A0A1S1V526), murAA (EUAN_17030, A0A1S1V6E2)
  phosphoenolpyruvate + UDP-N-acetyl-alpha-D-glucosamine = UDP-N-acetyl-3-O-(1-carboxyvinyl)-alpha-D-glucosamine + phosphate [RHEA:18681]
Member: UDP-N-acetylmuramate--L-alanine ligase (EC 6.3.2.8). Genes: murC (EUAN_17710, A0A1S1V5D5)
  UDP-N-acetyl-alpha-D-muramate + L-alanine + ATP = UDP-N-acetyl-alpha-D-muramoyl-L-alanine + ADP + phosphate + H(+) [RHEA:23372]
Member: UDP-N-acetylmuramoyl-L-alanyl-D-glutamate--2,6-diaminopimelate ligase (EC 6.3.2.13). Genes: murE (EUAN_08180, A0A1S1V950)
  UDP-N-acetyl-alpha-D-muramoyl-L-alanyl-D-glutamate + meso-2,6-diaminopimelate + ATP = UDP-N-acetyl-alpha-D-muramoyl-L-alanyl-gamma-D-glutamyl-meso-2,6-diaminopimelate + ADP + phosphate + H(+) [RHEA:23676]
Member: peptidoglycan glycosyltransferase (EC 2.4.99.28). Genes: mrdB (EUAN_13080, A0A1S1V6I4)
  [GlcNAc-(1->4)-Mur2Ac(oyl-L-Ala-gamma-D-Glu-L-Lys-D-Ala-D-Ala)](n)-di-trans,octa-cis-undecaprenyl diphosphate + beta-D-GlcNAc-(1->4)-Mur2Ac(oyl-L-Ala-gamma-D-Glu-L-Lys-D-Ala-D-Ala)-di-trans,octa-cis-undecaprenyl diphosphate = [GlcNAc-(1->4)-Mur2Ac(oyl-L-Ala-gamma-D-Glu-L-Lys-D-Ala-D-Ala)](n+1)-di-trans,octa-cis-undecaprenyl diphosphate + di-trans,octa-cis-undecaprenyl diphosphate + H(+) [RHEA:23708]
Member: phospho-N-acetylmuramoyl-pentapeptide-transferase (EC 2.7.8.13). Genes: mraY_2 (EUAN_08170, A0A1S1V8U9)
  UDP-N-acetyl-alpha-D-muramoyl-L-alanyl-gamma-D-glutamyl-meso-2,6-diaminopimeloyl-D-alanyl-D-alanine + di-trans,octa-cis-undecaprenyl phosphate = di-trans,octa-cis-undecaprenyl diphospho-N-acetyl-alpha-D-muramoyl-L-alanyl-D-glutamyl-meso-2,6-diaminopimeloyl-D-alanyl-D-alanine + UMP [RHEA:28386]
Member: undecaprenyldiphospho-muramoylpentapeptide beta-N-acetylglucosaminyltransferase (EC 2.4.1.227). Genes: murG (EUAN_08140, A0A1S1V9E9)
  di-trans,octa-cis-undecaprenyl diphospho-N-acetyl-alpha-D-muramoyl-L-alanyl-D-glutamyl-meso-2,6-diaminopimeloyl-D-alanyl-D-alanine + UDP-N-acetyl-alpha-D-glucosamine = di-trans,octa-cis-undecaprenyl diphospho-[N-acetyl-alpha-D-glucosaminyl-(1->4)]-N-acetyl-alpha-D-muramoyl-L-alanyl-D-glutamyl-meso-2,6-diaminopimeloyl-D-alanyl-D-alanine + UDP + H(+) [RHEA:31227]
Other members. Genes: dacF (EUAN_20970, A0A1S1V541), murJ (EUAN_17100, A0A1S1V738), EUAN_06180 (A0A1S1V8K9), dacB (EUAN_10830, A0A1S1V9W8)
